# Lysine degradation - Moraxella sp. FZFQ2102
KEGG pathway mora00310
Organism: Moraxella sp. FZFQ2102 (Prokaryotes > Bacteria > other Gammaproteobacteria > Moraxella)
The steps and any description are KEGG's general ones. This genome's genes are matched to them by orthology.
Class: Metabolism > Amino acid metabolism

[Reactions]
  5-Oxopentanoate <=> Glutarate. 5-Oxopentanoate + NAD+ + H2O <=> Glutarate + NADH + H+ (R02401, EC 1.2.1.20). Catalysed by succinate-semialdehyde dehydrogenase / glutarate-semialdehyde dehydrogenase: NGM44_04130.
  Crotonoyl-CoA => (S)-3-Hydroxybutanoyl-CoA. (S)-3-Hydroxybutanoyl-CoA <=> Crotonoyl-CoA + H2O (R03026, EC 4.2.1.17). Catalysed by 3-hydroxyacyl-CoA dehydrogenase / enoyl-CoA hydratase / 3-hydroxybutyryl-CoA epimerase / enoyl-CoA isomerase: fadB (NGM44_04765).
  (S)-3-Hydroxybutanoyl-CoA <=> Acetoacetyl-CoA. (S)-3-Hydroxybutanoyl-CoA + NAD+ <=> Acetoacetyl-CoA + NADH + H+ (R01975, EC 1.1.1.35). Catalysed by 3-hydroxyacyl-CoA dehydrogenase / enoyl-CoA hydratase / 3-hydroxybutyryl-CoA epimerase / enoyl-CoA isomerase: fadB.
  Acetoacetyl-CoA => Acetyl-CoA. 2 Acetyl-CoA <=> CoA + Acetoacetyl-CoA (R00238, EC 2.3.1.9). Catalysed by acetyl-CoA C-acetyltransferase: NGM44_01510, NGM44_10610.
  L-Lysine <=> D-Lysine (R00460, EC 5.1.1.10). Catalysed by amino-acid racemase: NGM44_09245; amino-acid racemase: alr (NGM44_09770), alr (NGM44_09775).
  L-2-Aminoadipate 6-semialdehyde <=> L-2-Aminoadipate (R13037). Catalysed by L-aminoadipate-semialdehyde dehydrogenase: NGM44_07600.
  L-2-Aminoadipate <=> 2-Oxoadipate. L-2-Aminoadipate + 2-Oxoglutarate <=> 2-Oxoadipate + L-Glutamate (R01939, EC 2.6.1.39). Catalysed by 2-aminoadipate transaminase: NGM44_07610.
  2-Oxoadipate => (R)-2-Hydroxyglutarate. 2-Oxoadipate + Oxygen <=> (R)-2-Hydroxyglutarate + CO2 (R13011, EC 1.13.11.93). Catalysed by 2-oxoadipate dioxygenase/decarboxylase: NGM44_07605.
  [Dihydrolipoyllysine-residue succinyltransferase] S-glutaryldihydrolipoyllysine => Glutaryl-CoA. Glutaryl-CoA + Enzyme N6-(dihydrolipoyl)lysine <=> CoA + [Dihydrolipoyllysine-residue succinyltransferase] S-glutaryldihydrolipoyllysine (R02571, EC 2.3.1.61). Catalysed by 2-oxoglutarate dehydrogenase E2 component (dihydrolipoamide succinyltransferase): odhB (NGM44_06325).
  Enzyme N6-(dihydrolipoyl)lysine => Enzyme N6-(lipoyl)lysine. Enzyme N6-(dihydrolipoyl)lysine + NAD+ <=> Enzyme N6-(lipoyl)lysine + NADH + H+ (R07618, EC 1.8.1.4). Catalysed by dihydrolipoyl dehydrogenase: lpdA (NGM44_06330).
